Organism: Lentzea tibetensis. Proteins placed by automatic annotation (unreviewed entries).

Sub-pathway: UDP-N-acetyl-alpha-D-glucosamine from N-acetyl-alpha-D-glucosamine 1-phosphate
Step 1 of 1: UDP-N-acetylglucosamine diphosphorylase (EC 2.7.7.23); glucosamine-1-phosphate N-acetyltransferase (EC 2.3.1.157). Genes: glmU (FKR81_27710, A0A563ENE8)
  N-acetyl-alpha-D-glucosamine 1-phosphate + UTP + H(+) = UDP-N-acetyl-alpha-D-glucosamine + diphosphate [RHEA:13509]
  alpha-D-glucosamine 1-phosphate + acetyl-CoA = N-acetyl-alpha-D-glucosamine 1-phosphate + CoA + H(+) [RHEA:13725]

Pathway: UDP-N-acetyl-alpha-D-glucosamine biosynthesis (nucleotide-sugar biosynthesis) in Lentzea tibetensis.
